CTP biosynthesis via de novo pathway in Aerophototrophica crusticola

Class: Pyrimidine metabolism. Proteins placed by automatic annotation (unreviewed entries).

Sub-pathway: UDP from UMP (UMPK route)
Step 1 of 1: UMP kinase (EC 2.7.4.22). Genes: pyrH (HHL28_06420, A0A858R660)
  UMP + ATP = UDP + ADP [RHEA:24400]

Sub-pathway: CTP from UDP
Step 2 of 2: CTP synthase (glutamine hydrolyzing) (EC 6.3.4.2). Genes: pyrG (HHL28_06940, A0A858R6F8)
  UTP + L-glutamine + ATP + H2O = CTP + L-glutamate + ADP + phosphate + 2 H(+) [RHEA:26426]
  UTP + NH4(+) + ATP = CTP + ADP + phosphate + 2 H(+) [RHEA:16597]
  L-glutamine + H2O = L-glutamate + NH4(+) [RHEA:15889]
